Organism: Vaccinium macrocarpon
Source: MapMan bin assignment (PLAZA 5.0)

Glutamyl-tRNA synthetase (1):
vmacro16288

Glutamyl-tRNA reductase (3):
vmacro04620 vmacro19590 vmacro21370

Glutamyl-tRNA reductase regulation (2):
vmacro06407, vmacro17061

Glutamate-1-semialdehyde-2,1-aminomutase (1):
vmacro16732

MapMan bin: Coenzyme metabolism > tetrapyrrol biosynthesis > 5-aminolevulinic acid formation
Identifier: 7.12.1
Parent bin: Coenzyme metabolism > tetrapyrrol biosynthesis
Child terms with annotated genes: Coenzyme metabolism > tetrapyrrol biosynthesis > 5-aminolevulinic acid formation > glutamyl-tRNA synthetase (GluRS) (1); Coenzyme metabolism > tetrapyrrol biosynthesis > 5-aminolevulinic acid formation > glutamyl-tRNA reductase (3); Coenzyme metabolism > tetrapyrrol biosynthesis > 5-aminolevulinic acid formation > glutamyl-tRNA reductase regulation (2); Coenzyme metabolism > tetrapyrrol biosynthesis > 5-aminolevulinic acid formation > glutamate-1-semialdehyde-2,1-aminomutase (1)
